Organism: Homo sapiens

Components:
1. IFITM3 (Interferon-induced transmembrane protein 3, UniProt Q01628)
2. ARL6IP1 (ADP-ribosylation factor-like protein 6-interacting protein 1, UniProt Q15041)
3. RTN1 (Reticulon-1, UniProt Q16799)
4. SVOPL (Putative transporter SVOPL, UniProt Q8N434)
5. FAM241B (Protein FAM241B, UniProt Q96D05)
6. RTN4 (Reticulon-4, UniProt Q9NQC3)
7. RABAC1 (Prenylated Rab acceptor protein 1, UniProt Q9UI14)

hu.MAP: huMAP3_05344.1
Evidence: machine learning method evidence used in automatic assertion (ECO:0008004)

Complex: Predicted complex ARL6IP1-FAM241B-IFITM3-RABAC1 and others
Complex Portal accession: CPX-24557